# Seita.9G417900 targets

Organism: Setaria italica
Source: PlantRegMap
Method: promoter motif matches that lie in conserved elements or pass the FunTFBS conservation filter

Targets with a functional binding site (FunTFBS) (7):
Seita.1G336600 Seita.2G169500 Seita.3G003200 Seita.7G256300 Seita.7G275400 Seita.9G083300 Seita.9G339500

Targets with a motif in a conserved element (35):
Seita.7G188300 Seita.5G049000 Seita.7G184700 Seita.2G308400 Seita.2G300800 Seita.9G307500 Seita.1G240200 Seita.3G111000 Seita.2G115500 Seita.7G076600 Seita.3G230400 Seita.3G147200 Seita.1G227400 Seita.5G342000 Seita.1G348900 Seita.7G223700 Seita.1G349900 Seita.5G341000 Seita.1G201700 Seita.5G275600 Seita.5G284700 Seita.J008900 Seita.J008800 Seita.3G029600 Seita.3G290500
Seita.6G106300 Seita.5G257900 Seita.3G154100 Seita.7G034700 Seita.1G260800 Seita.5G275500 Seita.1G094500 Seita.2G155900 Seita.2G371600 Seita.1G324900
